Organism: Ignavibacterium album JCM 16511, genome GCF_000258405.1 (Other_Bacteria); 1 of 26 orthologous groups of one pathway present.

- PsbV, Photosystem II cytochrome c550, PsbV (COG5738): IALB_RS14775 (WP_014561827.1, 139 aa)
Not found in this genome: PsbA (COG5716), PsbB (COG5717), PsbC (COG5718), PsbD (COG5719), PsbE (COG5720), PsbF (COG5721), PsbH (COG5722), PsbI (COG5723), PsbJ (COG5724), PsbK (COG5725), PsbL (COG5726), PsbM (COG5727), PsbN (COG5728), PsbO (COG5729), PsbP (COG5730), PsbT (COG5731), PsbW (COG5732), PsbX (COG5733), PsbY (COG5734), PsbZ (COG5735), Psb27 (COG5736), PsbU (COG5737), PsbQ (COG5739), THF1 (COG5740), Ycf12 (COG5741)

Pathway or system: Photosystem II.
